A KEGG organism pathway
Organism: Paenibacillus kribbensis (Prokaryotes > Bacteria > Bacilli > Paenibacillus)
Genes are placed on KEGG's reference pathway by orthology. The organism may not use every step.

Reaction sequence 1:
1. D-Glucose 1-phosphate => dTDP-glucose. dTTP + D-Glucose 1-phosphate <=> Diphosphate + dTDP-glucose (R02328, EC 2.7.7.24). Catalysed by glucose-1-phosphate thymidylyltransferase: B4V02_05155, B4V02_02635.
2. dTDP-glucose => dTDP-4-oxo-6-deoxy-D-glucose. dTDP-glucose <=> dTDP-4-oxo-6-deoxy-D-glucose + H2O (R06513, EC 4.2.1.46). Catalysed by dTDP-glucose 4,6-dehydratase: B4V02_02645.
3. dTDP-4-oxo-6-deoxy-D-glucose <=> dTDP-4-dehydro-beta-L-rhamnose (R06514, EC 5.1.3.13). Catalysed by dTDP-4-dehydrorhamnose 3,5-epimerase: B4V02_02640.
4. dTDP-4-dehydro-beta-L-rhamnose => dTDP-L-rhamnose. dTDP-L-rhamnose + NADP+ <=> dTDP-4-dehydro-beta-L-rhamnose + NADPH + H+ (R02777, EC 1.1.1.133). Catalysed by dTDP-4-dehydrorhamnose reductase: B4V02_05210, B4V02_02650.

Reaction sequence 2:
1. GDP-mannose => GDP-4-dehydro-6-deoxy-D-mannose. GDP-mannose <=> GDP-4-dehydro-6-deoxy-D-mannose + H2O (R00888, EC 4.2.1.47). Catalysed by GDPmannose 4,6-dehydratase: B4V02_19195.
2. GDP-4-dehydro-6-deoxy-D-mannose => GDP-L-fucose. GDP-L-fucose + NADP+ <=> GDP-4-dehydro-6-deoxy-D-mannose + NADPH + H+ (R05692, EC 1.1.1.271). Catalysed by GDP-L-fucose synthase: B4V02_19200.

Further reactions:
  UDP-N-acetyl-alpha-D-glucosamine => UDP-2-acetamido-2,6-dideoxy-beta-L-arabino-hexos-4-ulose. UDP-N-acetyl-alpha-D-glucosamine <=> UDP-2-acetamido-2,6-dideoxy-beta-L-arabino-hexos-4-ulose + H2O (R09697, EC 4.2.1.115). Catalysed by UDP-N-acetylglucosamine 4,6-dehydratase: B4V02_05205.
  UDP-glucose => UDP-glucuronate. UDP-glucose + H2O + 2 NAD+ <=> UDP-glucuronate + 2 NADH + 2 H+ (R00286, EC 1.1.1.22). Catalysed by UDPglucose 6-dehydrogenase: B4V02_19165, B4V02_19245.
  UDP-2,4-bis(acetamido)-2,4,6-trideoxy-beta-L-altropyranose => 2,4-Bis(acetamido)-2,4,6-trideoxy-beta-L-altropyranose. UDP-2,4-bis(acetamido)-2,4,6-trideoxy-beta-L-altropyranose + H2O <=> 2,4-Bis(acetamido)-2,4,6-trideoxy-beta-L-altropyranose + UDP (R09834, EC 3.6.1.57). Catalysed by UDP-2,4-diacetamido-2,4,6-trideoxy-beta-L-altropyranose hydrolase: B4V02_02295.
  UDP-N-acetyl-alpha-D-glucosamine <=> UDP-N-acetyl-D-mannosamine (R00420, EC 5.1.3.14). Catalysed by UDP-N-acetylglucosamine 2-epimerase (non-hydrolysing): B4V02_05200, B4V02_01970.
  D-Mannose 1-phosphate <=> GDP-mannose. GTP + D-Mannose 1-phosphate <=> Diphosphate + GDP-mannose (R00885, EC 2.7.7.13). Catalysed by mannose-1-phosphate guanylyltransferase: B4V02_13655, B4V02_05735, B4V02_19240.
  D-Glucose 1-phosphate <=> UDP-glucose. UTP + D-Glucose 1-phosphate <=> Diphosphate + UDP-glucose (R00289, EC 2.7.7.9). Catalysed by UTP--glucose-1-phosphate uridylyltransferase: B4V02_23370, B4V02_19300, B4V02_02560.
  N-Acetyl-alpha-D-glucosamine 1-phosphate => UDP-N-acetyl-alpha-D-glucosamine. UTP + N-Acetyl-alpha-D-glucosamine 1-phosphate <=> Diphosphate + UDP-N-acetyl-alpha-D-glucosamine (R00416, EC 2.7.7.23). Catalysed by bifunctional UDP-N-acetylglucosamine pyrophosphorylase / glucosamine-1-phosphate N-acetyltransferase: B4V02_25050.

Other genes on the map:
  B4V02_05250: UDP-glucose 4-epimerase [K01784; EC 5.1.3.2]
  B4V02_06645: UDP-glucose 4-epimerase GalE [K01784; EC 5.1.3.2]
  B4V02_02305: NAD-dependent dehydratase [K01784; EC 5.1.3.2]
  B4V02_17885: mannose-6-phosphate isomerase [K01809; EC 5.3.1.8]

This pathway is O-Antigen nucleotide sugar biosynthesis - Paenibacillus kribbensis.
KEGG pathway pkb00541
Class: Metabolism > Glycan biosynthesis and metabolism

Modules complete in this genome:
  dTDP-L-Rha biosynthesis, Glc-1P => dTDP-L-Rha (M00793)
  GDP-L-Fuc biosynthesis, GDP-Man => GDP-L-Fuc (M01016)
